Organism: Thioflavicoccus mobilis 8321, genome GCF_000327045.1 (Gammaproteobacteria); 5 of 11 orthologous groups of one pathway present.

- SsnA, Cytosine deaminase (COG0402; EC 3.5.4.1): THIMO_RS06180 (WP_015280232.1, 445 aa)
- PyrR, Uracil phosphoribosyltransferase (COG2065; EC 2.4.2.9): THIMO_RS12235 (WP_015281412.1, 183 aa)
- DeoA, Thymidine phosphorylase (COG0213; EC 2.4.2.4): THIMO_RS17125 (WP_015282388.1, 512 aa)
- NrdB, Ribonucleotide reductase beta subunit (COG0208; EC 1.17.4.1): THIMO_RS08100 (WP_015280616.1, 415 aa)
- NrdA, Ribonucleotide reductase alpha subunit (COG0209; EC 1.17.4.1): THIMO_RS05800 (WP_051021993.1, 955 aa), THIMO_RS10360 (WP_015281050.1, 954 aa)
Not found in this genome: Cdd (COG0295), Upp (COG0035), Udk (COG0572), Tdk (COG1435), Udp (COG2820), URH1 (COG1957)

Pathway or system: Pyrimidine salvage.
